# Aminobenzoate degradation - Streptomyces roseicoloratus
KEGG pathway sroc00627
Organism: Streptomyces roseicoloratus (Prokaryotes > Bacteria > Actinomycetota > Streptomyces)
Projected from a reference pathway through KEGG orthologs, so not all of it need apply to this organism.
Class: Metabolism > Xenobiotics biodegradation and metabolism

Reactions
Benzoyl phosphate => Benzoate. Benzoyl phosphate + H2O <=> Benzoate + Orthophosphate (R01421, EC 3.6.1.7). Catalysed by acylphosphatase: RGF97_08330.
Crotonoyl-CoA => (S)-3-Hydroxybutanoyl-CoA. (S)-3-Hydroxybutanoyl-CoA <=> Crotonoyl-CoA + H2O (R03026, EC 4.2.1.17). Catalysed by enoyl-CoA hydratase: RGF97_08985.
Benzamide => Benzoate. Benzamide + H2O <=> Benzoate + Ammonia (R05590, EC 3.5.1.4). Catalysed by amidase: RGF97_30855.
